Pathway: Integrated stress response (ISR) signaling pathway - Mycoplasmopsis agalactiae PG2
KEGG pathway maa04156
Organism: Mycoplasmopsis agalactiae PG2 (Prokaryotes > Bacteria > Mycoplasmatota > Mycoplasmopsis)
Derived from the reference map by orthology, which does not show that the pathway is active here.
Class: Cellular Processes > Cell growth and death

[Genes]
  MAG2184_1: tRNA-Met [K14230]
  MAG2184_2: tRNA-Met [K14230]
  MAG2186: tRNA-Met [K14230]
  dnaK (MAG1460): Chaperone protein dnaK [K04043]
